TRNA-queuosine biosynthesis in Mucinivorans hirudinis

Class: tRNA modification. Proteins placed by automatic annotation (unreviewed entries).

Member: tRNA-guanosine(34) preQ1 transglycosylase (EC 2.4.2.29). Genes: tgt (BN938_0738, A0A060RAR0)
  7-aminomethyl-7-carbaguanine + guanosine(34) in tRNA = 7-aminomethyl-7-carbaguanosine(34) in tRNA + guanine [RHEA:24104]
Member: S-adenosylmethionine:tRNA ribosyltransferase-isomerase (EC 2.4.99.17). Genes: queA (BN938_2899, A0A060RES4)
  7-aminomethyl-7-carbaguanosine(34) in tRNA + S-adenosyl-L-methionine = epoxyqueuosine(34) in tRNA + adenine + L-methionine + 2 H(+) [RHEA:32155]
